Protein homeostasis > ubiquitin-proteasome system > ubiquitin-fold protein conjugation > SUMO conjugation (sumoylation) > SUMO E3 ligase activities
Trochodendron aralioides, MapMan bin assignment (PLAZA 5.0)

Identifier: 19.2.2.2.4
Parent bin: Protein homeostasis > ubiquitin-proteasome system > ubiquitin-fold protein conjugation > SUMO conjugation (sumoylation)
Child terms with annotated genes: Protein homeostasis > ubiquitin-proteasome system > ubiquitin-fold protein conjugation > SUMO conjugation (sumoylation) > SUMO E3 ligase activities > E3 ligase (SIZ1) (3); Protein homeostasis > ubiquitin-proteasome system > ubiquitin-fold protein conjugation > SUMO conjugation (sumoylation) > SUMO E3 ligase activities > E3 ligase (HPY2/NSE2) (1)

Protein homeostasis > ubiquitin-proteasome system > ubiquitin-fold protein conjugation > SUMO conjugation (sumoylation) > SUMO E3 ligase activities > E3 ligase (SIZ1) (3):
TAR369G0129 TAR633G2599 TAR636G1502

Protein homeostasis > ubiquitin-proteasome system > ubiquitin-fold protein conjugation > SUMO conjugation (sumoylation) > SUMO E3 ligase activities > E3 ligase (HPY2/NSE2) (1):
- TAR627G0129
